Galactose metabolism - Halorubrum lacusprofundi
KEGG pathway hla00052
Organism: Halorubrum lacusprofundi (Prokaryotes > Archaea > Methanobacteriota > Halorubrum)
The steps and any description are KEGG's general ones. This genome's genes are matched to them by orthology.
Class: Metabolism > Carbohydrate metabolism

Reactions
UDP-alpha-D-galactose <=> UDP-glucose. UDP-glucose <=> UDP-alpha-D-galactose (R00291, EC 5.1.3.2). Catalysed by UDP-glucose 4-epimerase: Hlac_3491, Hlac_0168, Hlac_1073, Hlac_1074, Hlac_1104.
D-Galactonate => 2-Dehydro-3-deoxy-D-galactonate. D-Galactonate <=> 2-Dehydro-3-deoxy-D-galactonate + H2O (R03033, EC 4.2.1.140, 4.2.1.6). Catalysed by galactonate dehydratase: Hlac_2866; gluconate/galactonate dehydratase: Hlac_1300, Hlac_2579.
alpha-D-Glucose <=> alpha-D-Glucose 6-phosphate. ATP + alpha-D-Glucose <=> ADP + alpha-D-Glucose 6-phosphate (R01786, EC 2.7.1.2). Catalysed by glucokinase: Hlac_0043.
Galactan => D-Galactose. Galactan + H2O <=> D-Galactose + Galactan (R01105, EC 3.2.1.23). Catalysed by beta-galactosidase: Hlac_2868.
alpha-D-Galactosyl-(1->3)-1D-myo-inositol <=> D-Galactose + myo-Inositol. alpha-D-Galactosyl-(1->3)-1D-myo-inositol + H2O <=> myo-Inositol + D-Galactose (R01194, EC 3.2.1.22). Catalysed by alpha-galactosidase: Hlac_2869.
Raffinose => Sucrose. Raffinose + H2O <=> D-Galactose + Sucrose (R01103, EC 3.2.1.22). Catalysed by alpha-galactosidase: Hlac_2869.
Sucrose => D-Glucose + D-Fructose. Sucrose + H2O <=> D-Fructose + D-Glucose (R00801, EC 3.2.1.26). Catalysed by beta-fructofuranosidase: Hlac_2493.
Raffinose => Melibiose. Raffinose + H2O <=> Melibiose + D-Fructose (R02410, EC 3.2.1.26). Catalysed by beta-fructofuranosidase: Hlac_2493.
Melibiose => D-Galactose + D-Glucose. Melibiose + H2O <=> D-Galactose + D-Glucose (R01101, EC 3.2.1.22). Catalysed by alpha-galactosidase: Hlac_2869.
Stachyose => D-Galactose + Raffinose. Stachyose + H2O <=> Raffinose + D-Galactose (R03634, EC 3.2.1.22). Catalysed by alpha-galactosidase: Hlac_2869.
Stachyose => D-Gal alpha 1->6D-Gal alpha 1->6D-Glucose. Stachyose + H2O <=> D-Gal alpha 1->6D-Gal alpha 1->6D-Glucose + D-Fructose (R03635, EC 3.2.1.26). Catalysed by beta-fructofuranosidase: Hlac_2493.
D-Gal alpha 1->6D-Gal alpha 1->6D-Glucose => Melibiose + D-Galactose. D-Gal alpha 1->6D-Gal alpha 1->6D-Glucose + H2O <=> D-Galactose + Melibiose (R05549, EC 3.2.1.22). Catalysed by alpha-galactosidase: Hlac_2869.
D-Glucose 1-phosphate <=> alpha-D-Glucose 6-phosphate (R00959, EC 5.4.2.2). Catalysed by phosphomannomutase / phosphoglucomutase: Hlac_2256.
3-beta-D-Galactosyl-sn-glycerol <=> Glycerol + D-Galactose. 3-beta-D-Galactosyl-sn-glycerol + H2O <=> D-Galactose + Glycerol (R01104, EC 3.2.1.22). Catalysed by alpha-galactosidase: Hlac_2869.
Epimelibiose <=> D-Mannose + D-Galactose. Epimelibiose + H2O <=> D-Mannose + D-Galactose (R01329, EC 3.2.1.22). Catalysed by alpha-galactosidase: Hlac_2869.
Melibiitol <=> D-Sorbitol + D-Galactose. Melibiitol + H2O <=> D-Sorbitol + D-Galactose (R02926, EC 3.2.1.22). Catalysed by alpha-galactosidase: Hlac_2869.
